HINT1 pathway
Pan troglodytes pathway, WikiPathways WP5523
This pathway was inferred from Homo sapiens pathway WP5523.gpml (WP5523_r141965) with a 93.0% conversion rate.
Classified as: Charcot-Marie-Tooth disease; disease pathway

HINT1 is a protein that can be mutated in charcot marie tooth disease.

Interactions:
- AP1 complex:NFATC2:FOS:JUN complex is converted to AP1 complex:NFATC2:FOS:JUN complex (inhibited by SH3RF1:MAPK9 complex; PMID 17510397)
- HINT1 stimulates CCNH:CDK7:TFIIH complex:MNAT1:GTF2H5:GTF2H3:TF2H2 (LOC461830):GTF2H4:GTF2H1:ERCC3:ERCC2 complex (PMID 28007994)
- HINT1 inhibits NFKB1 (PMID 19089909)
- HINT1 inhibits USF2 (PMID 19089909)
- HINT1 modifies SH3RF1:MAPK9 complex (PMID 17510397)
- HINT1 is converted to 5'-AMP:HINT1 complex (bound by 3'-lysyl-AMP; PMID 28007994, 21316334)
- HINT1 inhibits MITF (PMID 22329685, 17510397)
- HINT1 binds RUVBL1 (PMID 16014379)
- HINT1 binds RUVBL2 (PMID 16014379)
- HINT1 modifies RUVBL2:RUVBL1 complex (PMID 16014379)
- USF2 stimulates NFKB1 (PMID 19089909)
- 5'-AMP:HINT1 complex stimulates [tRNA Aminoacylation] (PMID 28007994)
- RUVBL2:RUVBL1 complex inhibits TCF4:CTNNB1 complex (PMID 19089909)
- ATP is converted to 3'-lysyl-AMP (catalysed by KARS1; PMID 21316334)
- Lysine is converted to 3'-lysyl-AMP (catalysed by KARS1; PMID 21316334)
- Guanosine 5'-monophosphorothioate leads to Guanosine 5'-monophosphorothioate (catalysed by HINT1; PMID 20940308, 28007994)
- Guanosine 5'-monophosphorothioate stimulates [ATP-sensitive potassium channels pathway] (PMID 28007994)

Genes and proteins (24): CCNH, TCF4, NFKB1, CTNNB1, CDK7, NFATC2, FOS, KARS1, USF2, MITF, HINT1, JUN, SH3RF1, MAPK9, RUVBL2, RUVBL1, MNAT1, GTF2H5, GTF2H3, LOC461830, GTF2H4, GTF2H1, ERCC3, ERCC2

Metabolites: Guanosine 5'-monophosphorothioate (PubChem-compound 135405922), 5'-AMP (CHEBI:16027), 3'-lysyl-AMP (CHEBI:131569), ATP (CHEBI:30616), Lysine (CHEBI:25094)

Linked pathways: tRNA Aminoacylation; ATP-sensitive potassium channels pathway
Notes on components:
- CCNH: "Cyclin H" originally
References:
- Ozga M et al. (2010) Histidine triad nucleotide-binding protein 1 (HINT-1) phosphoramidase transforms nucleoside 5'-O-phosphorothioates to nucleoside 5'-O-phosphates. J Biol Chem. PMID 20940308
- Wang L et al. (2009) HINT1 inhibits beta-catenin/TCF4, USF2 and NFkappaB activity in human hepatoma cells. Int J Cancer. PMID 19089909
- Wang J et al. (2012) Side chain independent recognition of aminoacyl adenylates by the Hint1 transcription suppressor. J Phys Chem B. PMID 22329685
- Martin J et al. (2011) Hit proteins, mitochondria and cancer. Biochim Biophys Acta. PMID 21316334
- Wang L et al. (2007) Hint1 inhibits growth and activator protein-1 activity in human colon cancer cells. Cancer Res. PMID 17510397
- Peeters K et al. (2017) Axonal neuropathy with neuromyotonia: there is a HINT. Brain. PMID 28007994
- Weiske J et al. (2005) The histidine triad protein Hint1 interacts with Pontin and Reptin and inhibits TCF-beta-catenin-mediated transcription. J Cell Sci. PMID 16014379